Organism: Brassica napus
Source: PlantRegMap
Method: promoter motif matches that lie in conserved elements or pass the FunTFBS conservation filter

Targets with a functional binding site (FunTFBS) (173):
BnaCnng67590D, BnaC06g24180D, BnaA06g17230D, BnaC08g08610D, BnaC08g11250D, BnaA02g13540D, BnaA02g22480D, BnaC08g05910D, BnaC04g43980D, BnaC04g31120D, BnaC01g01060D, BnaC05g03260D, BnaA08g18380D, BnaA05g05070D, BnaA01g00500D, BnaA01g32500D, BnaC01g43890D, BnaAnng38420D, BnaA02g15860D, BnaAnng33500D, BnaC06g10920D, BnaC08g13250D, BnaA10g27950D, BnaA03g02150D, BnaC04g55250D,
BnaC02g22330D, BnaA05g19600D, BnaA04g01910D, BnaC05g01510D, BnaA07g01830D, BnaA06g07330D, BnaC02g35040D, BnaC06g07650D, BnaA04g02760D, BnaA01g21880D, BnaC06g01270D, BnaA02g34070D, BnaA03g55320D, BnaC03g02540D, BnaA01g23190D, BnaC01g21110D, BnaC03g47500D, BnaC06g30610D, BnaA09g37050D, BNAA09G32560D, BnaC07g14500D, BnaA01g25980D, BnaC01g06460D, BnaC07g10810D, BnaC01g14310D,
BnaC05g30720D, BnaC03g09090D, BnaC01g10620D, BnaA01g12670D, BnaC08g34160D, BnaC09g26540D, BnaC04g49610D, BnaA02g22540D, BnaC07g36580D, BnaA04g05510D, BnaCnng14810D, BnaCnng18680D, BnaA07g33210D, BnaC07g22800D, BnaA03g11300D, BnaA03g30670D, BnaC05g09380D, BnaCnng18890D, BnaA09g02020D, BnaA08g18460D, BnaA09g04550D, BnaC08g23910D, BnaA01g12530D, BnaC03g00060D, BnaA08g09320D,
BnaA02g33010D, BnaC05g03250D, BnaC06g37090D, BnaA05g21460D, BnaC09g31780D, BnaC03g08510D, BnaA10g06220D, BnaC09g07300D, BNAA02G23910D, BnaA10g28130D, BnaA10g09180D, BnaA09g37750D, BnaA08g30240D, BnaC01g16240D, BnaCnng18550D, BnaC04g00620D, BnaC08g00540D, BnaA08g30720D, BnaUnng02430D, BnaAnng15040D, BnaA03g03000D, BnaC02g21140D, BnaC05g17910D, BnaA05g34680D, BnaC07g48960D,
BnaAnng38410D, BnaC09g33910D, BnaA06g35960D, BnaAnng10010D, BNAC09G43880D, BnaC09g14920D, BnaA09g13390D, BnaA01g10430D, BnaC01g05810D, BnaA09g37040D, BnaC02g16150D, BnaC03g69440D, BnaA06g04010D, BnaC06g36230D, BnaC04g28440D, BnaA01g01140D, BnaA05g29000D, BnaA03g24370D, BnaA04g26380D, BnaA04g26370D, BnaCnng63180D, BnaC05g04730D, BnaA03g52140D, BnaC04g04460D, BnaCnng69780D,
BnaC05g13850D, BnaA09g07380D, BnaC01g34530D, BnaC01g39680D, BnaC02g25780D, BnaA01g34360D, BnaC08g12110D, BnaC04g08410D, BnaCnng51060D, BnaC07g48950D, BnaCnng37980D, BnaC04g24860D, BnaC05g02010D, BnaC08g16400D, BnaC06g21850D, BnaA03g34880D, BnaA06g23270D, BnaC05g04550D, BnaC05g18320D, BnaA10g02390D, BnaCnng67650D, BnaA03g12200D, BnaC03g06200D, BnaC03g08520D, BnaC05g09360D,
BnaA05g26980D, BnaA04g25710D, BnaA09g52060D, BnaA05g18600D, BnaC09g45020D, BnaA06g35280D, BnaA09g23660D, BnaA07g32640D, BnaA04g05850D, BNACNNG32520D, BNACNNG68830D, BnaA03g12180D, BnaA07g28630D, BnaC05g04540D, BnaA02g11760D, BnaC04g49600D, BnaA02g30080D, BnaA04g25700D, BnaC03g71680D, BnaC03g01280D, BnaA07g02960D, BnaA01g12590D, BnaA10g26620D

Regulon: BnaC07g22240D targets
